MapMan bin: Phytohormone action > signalling peptides > NCRP (non-cysteine-rich-peptide) category > CIF-peptide activity > CIF/TWS1-peptide receptor (GSO)
Species: Olea europaea
Database: MapMan bin assignment (PLAZA 5.0)
Identifier: 11.10.1.4.3
Parent bin: Phytohormone action > signalling peptides > NCRP (non-cysteine-rich-peptide) category > CIF-peptide activity

Genes assigned to this bin (1):
- Oeu036007.1
